L-proline degradation into L-glutamate in Shewanella frigidimarina NCIMB 400

Class: Amino-acid degradation. Proteins placed by automatic annotation (unreviewed entries).

Sub-pathway: L-glutamate from L-proline
Step 2 of 2: L-glutamate gamma-semialdehyde dehydrogenase (EC 1.2.1.88); proline dehydrogenase (EC 1.5.5.2). Genes: Sfri_0568 (Q087Y6)
  L-glutamate 5-semialdehyde + NAD(+) + H2O = L-glutamate + NADH + 2 H(+) [RHEA:30235]
  L-proline + a quinone = (S)-1-pyrroline-5-carboxylate + a quinol + H(+) [RHEA:23784]
